Pathway: Selenocompound metabolism - Lysobacter sp. TY2-98
KEGG pathway lyt00450
Organism: Lysobacter sp. TY2-98 (Prokaryotes > Bacteria > other Gammaproteobacteria > Lysobacter)
Projected from a reference pathway through KEGG orthologs, so not all of it need apply to this organism.
Class: Metabolism > Metabolism of other amino acids

Reactions
L-Selenocysteine => L-Alanine + Hydrogen selenide. L-Selenocysteine + Reduced acceptor <=> Hydrogen selenide + L-Alanine + Acceptor (R03599, EC 4.4.1.16). Catalysed by cysteine desulfurase / selenocysteine lyase: DWG18_03365.
Selenate => Adenylyl selenate. ATP + Selenate <=> Diphosphate + Adenylyl selenate (R04929, EC 2.7.7.4). Catalysed by bifunctional enzyme CysN/CysC: DWG18_03315; sulfate adenylyltransferase subunit 2: DWG18_03310.
Se-Methyl-L-selenocysteine => Methaneselenol. Se-Methyl-L-selenocysteine + H2O <=> Pyruvate + Ammonia + Methaneselenol (R09366, EC 4.4.1.1). Catalysed by cystathionine gamma-lyase: DWG18_00335.
L-Selenocysteine => L-Selenocystathionine. O-Phosphorylhomoserine + L-Selenocysteine <=> L-Selenocystathionine + Orthophosphate (R04944, EC 2.5.1.48). Catalysed by cystathionine gamma-synthase: metB (DWG18_03025).
Selenohomocysteine => L-Selenomethionine. Selenohomocysteine + 5-Methyltetrahydropteroyltri-L-glutamate <=> L-Selenomethionine + Tetrahydropteroyltri-L-glutamate (R09365, EC 2.1.1.13). Catalysed by 5-methyltetrahydrofolate--homocysteine methyltransferase: DWG18_05890, DWG18_05895.
L-Selenomethionine => Methaneselenol. L-Selenomethionine + H2O <=> Methaneselenol + Ammonia + 2-Oxobutanoate (R04770, EC 4.4.1.1). Catalysed by cystathionine gamma-lyase: DWG18_00335.
L-Selenomethionine => Selenomethionyl-tRNA(Met). ATP + L-Selenomethionine + tRNA(Met) <=> AMP + Diphosphate + Selenomethionyl-tRNA(Met) (R04773, EC 6.1.1.10). Catalysed by methionyl-tRNA synthetase: DWG18_06390.
L-Selenocysteine => L-Selenocystathionine. O-Succinyl-L-homoserine + L-Selenocysteine <=> L-Selenocystathionine + Succinate (R04946, EC 2.5.1.48). Catalysed by cystathionine gamma-synthase: metB.
Selenite => Hydrogen selenide. Hydrogen selenide + 3 NADP+ + 3 H2O <=> Selenite + 3 NADPH + 5 H+ (R03596, EC 1.8.1.9). Catalysed by thioredoxin reductase (NADPH): trxB (DWG18_05535), DWG18_14005.
Methylselenic acid => Methaneselenol. 2 NADPH + 2 H+ + Methylselenic acid <=> 2 NADP+ + 2 H2O + Methaneselenol (R09372, EC 1.8.1.9). Catalysed by thioredoxin reductase (NADPH): trxB, DWG18_14005.
